GMP biosynthesis in Micromonospora acroterricola

Class: Purine metabolism. Proteins placed by automatic annotation (unreviewed entries).

Sub-pathway: GMP from XMP (L-Gln route)
Step 1 of 1: GMP synthase (glutamine-hydrolyzing) (EC 6.3.5.2). Genes: guaA (DKT68_00340, A0A317DI66)
  XMP + L-glutamine + ATP + H2O = GMP + L-glutamate + AMP + diphosphate + 2 H(+) [RHEA:11680]
